Organism: Salinicoccus cyprini. Proteins placed by automatic annotation (unreviewed entries).

Member: aconitate hydratase (EC 4.2.1.3); 2-methylisocitrate dehydratase (EC 4.2.1.99). Genes: FO441_01355 (A0A558AXH4), acnA (FO441_04900, A0A558AZG0)
  citrate = D-threo-isocitrate [RHEA:10336]
  (2S,3R)-3-hydroxybutane-1,2,3-tricarboxylate = 2-methyl-cis-aconitate + H2O [RHEA:17941]

Pathway: propanoate degradation (organic acid metabolism) in Salinicoccus cyprini.
